A KEGG organism pathway
Organism: Megalopta genalis (Eukaryotes > Animals > Insects > Hymenoptera)
Derived from the reference map by orthology, which does not show that the pathway is active here.

## Reaction sequence 1
Step 1: L-Methionine => S-Adenosyl-L-methionine. Orthophosphate + Diphosphate + S-Adenosyl-L-methionine <=> ATP + L-Methionine + H2O (R00177, EC 2.5.1.6). Catalysed by S-adenosylmethionine synthetase: Sam-S (117225260).
Step 2: S-Adenosyl-L-methionine => S-Adenosyl-L-homocysteine. S-Adenosyl-L-methionine + DNA cytosine <=> S-Adenosyl-L-homocysteine + 5-Methylcytosine in DNA (R04858, EC 2.1.1.37). Catalysed by DNA (cytosine-5)-methyltransferase 1: Dnmt1a (117219423), 117220317.
Step 3: S-Adenosyl-L-homocysteine => L-Homocysteine. S-Adenosyl-L-homocysteine + H2O <=> Adenosine + L-Homocysteine (R00192, EC 3.13.2.1). Catalysed by adenosylhomocysteinase: Ahcy (117225370), 117229224.
Step 4: L-Serine + L-Homocysteine => L-Cystathionine. L-Serine + L-Homocysteine <=> L-Cystathionine + H2O (R01290, EC 4.2.1.22). Catalysed by cystathionine beta-synthase: Cbs (117220045).

## Reaction sequence 2 (genes listed for only part of it)
Step 1: L-Methionine => S-Adenosyl-L-methionine. Reaction R00177 (Sam-S), as in step 1 of reaction sequence 1.
Step 2: S-Adenosyl-L-methionine => S-Adenosylmethioninamine. S-Adenosyl-L-methionine + H+ <=> S-Adenosylmethioninamine + CO2 (R00178, EC 4.1.1.50). Catalysed by S-adenosylmethionine decarboxylase: SamDC (117228804).
Step 3: S-Adenosylmethioninamine => 5'-Methylthioadenosine. S-Adenosylmethioninamine + Putrescine <=> 5'-Methylthioadenosine + Spermidine (R01920, EC 2.5.1.16). Catalysed by spermidine synthase: SpdS (117221586).
Step 4: 5'-Methylthioadenosine => 5-Methylthio-D-ribose. Reaction R01401. No gene is listed for this step.
Step 5: 5-Methylthio-D-ribose => S-Methyl-5-thio-D-ribose 1-phosphate. Reaction R04143. No gene is listed for this step.
  Alternative to steps 4-5: 5'-Methylthioadenosine => S-Methyl-5-thio-D-ribose 1-phosphate. 5'-Methylthioadenosine + Orthophosphate <=> Adenine + S-Methyl-5-thio-D-ribose 1-phosphate (R01402, EC 2.4.2.28). Catalysed by 5'-methylthioadenosine phosphorylase: 117217553.
Step 6: S-Methyl-5-thio-D-ribose 1-phosphate => S-Methyl-5-thio-D-ribulose 1-phosphate. Reaction R04420. No gene is listed for this step.
Step 7: S-Methyl-5-thio-D-ribulose 1-phosphate => 2,3-Diketo-5-methylthiopentyl-1-phosphate. S-Methyl-5-thio-D-ribulose 1-phosphate <=> 2,3-Diketo-5-methylthiopentyl-1-phosphate + H2O (R07392, EC 4.2.1.109). Catalysed by methylthioribulose-1-phosphate dehydratase: 117228456.
Step 8: 2,3-Diketo-5-methylthiopentyl-1-phosphate => 2-Hydroxy-3-keto-5-methylthiopentenyl-1-phosphate. Reaction R07393. No gene is listed for this step.
Step 9: 2-Hydroxy-3-keto-5-methylthiopentenyl-1-phosphate => 1,2-Dihydroxy-5-(methylthio)pent-1-en-3-one. Reaction R07394. No gene is listed for this step.
Step 10: 1,2-Dihydroxy-5-(methylthio)pent-1-en-3-one => 4-Methylthio-2-oxobutanoic acid. 1,2-Dihydroxy-5-(methylthio)pent-1-en-3-one + Oxygen <=> 4-Methylthio-2-oxobutanoic acid + Formate (R07364, EC 1.13.11.54). Catalysed by 1,2-dihydroxy-3-keto-5-methylthiopentene dioxygenase: Adi1 (117217573).
Step 11: 4-Methylthio-2-oxobutanoic acid => L-Methionine. 4-Methylthio-2-oxobutanoic acid + L-Glutamate <=> L-Methionine + 2-Oxoglutarate (R07396, EC 2.6.1.5). Catalysed by tyrosine aminotransferase: Tat (117227924).

## Further reactions
  L-Cystathionine => L-Homocysteine. L-Cystathionine + H2O <=> L-Homocysteine + Ammonia + Pyruvate (R01286, EC 4.4.1.13). Catalysed by kynurenine---oxoglutarate transaminase / cysteine-S-conjugate beta-lyase / glutamine---phenylpyruvate transaminase: Kyat (117217974).
  L-Cystathionine <=> L-Cysteine. L-Cystathionine + H2O <=> L-Cysteine + Ammonia + 2-Oxobutanoate (R01001, EC 4.4.1.1). Catalysed by cystathionine gamma-lyase: Cth (117223249).
  S-Adenosyl-L-methionine => S-Adenosyl-L-homocysteine. S-Adenosyl-L-methionine + Glycine <=> S-Adenosyl-L-homocysteine + Sarcosine (R00367, EC 2.1.1.20). Catalysed by glycine N-methyltransferase: Gnmt (117230028).
  S-Adenosylmethioninamine => 5'-Methylthioadenosine. S-Adenosylmethioninamine + Spermidine <=> 5'-Methylthioadenosine + Spermine (R02869, EC 2.5.1.22). Catalysed by spermine synthase: Sms (117220393).
  1,2-Dihydroxy-5-(methylthio)pent-1-en-3-one => 3-(Methylthio)propanoate. 1,2-Dihydroxy-5-(methylthio)pent-1-en-3-one + Oxygen <=> 3-(Methylthio)propanoate + Formate + CO (R07363, EC 1.13.11.53). Catalysed by 1,2-dihydroxy-3-keto-5-methylthiopentene dioxygenase: Adi1.
  L-Homocysteine => L-Methionine. S-Methyl-L-methionine + L-Homocysteine <=> 2 L-Methionine (R11063, EC 2.1.1.10). Catalysed by homocysteine S-methyltransferase: 117218879, 117218880.
  2-Oxobutanoate <=> (S)-2-Aminobutanoate. (S)-2-Aminobutanoate + 2-Oxoglutarate <=> 2-Oxobutanoate + L-Glutamate (R10991, EC 2.6.1.42). Catalysed by branched-chain amino acid aminotransferase: Bcat (117220754).
  (S)-2-Aminobutanoate => gamma-L-Glutamyl-L-2-aminobutyrate. ATP + L-Glutamate + (S)-2-Aminobutanoate <=> ADP + Orthophosphate + gamma-L-Glutamyl-L-2-aminobutyrate (R10993, EC 6.3.2.2). Catalysed by glutamate---cysteine ligase catalytic subunit: Gclc (117223548); glutamate---cysteine ligase regulatory subunit: Gclm (117229652).
  gamma-L-Glutamyl-L-2-aminobutyrate => Ophthalmate. ATP + gamma-L-Glutamyl-L-2-aminobutyrate + Glycine <=> ADP + Orthophosphate + Ophthalmate (R10994, EC 6.3.2.3). Catalysed by glutathione synthase: 117229455, 117229679.
  2-Oxobutanoate <=> (S)-2-Aminobutanoate. L-Alanine + 2-Oxobutanoate <=> Pyruvate + (S)-2-Aminobutanoate (R10992, EC 2.6.1.44). Catalysed by alanine-glyoxylate transaminase / (R)-3-amino-2-methylpropionate-pyruvate transaminase: 117229903.
  L-Cysteine <=> Pyruvate. L-Cysteine + H2O <=> Hydrogen sulfide + Pyruvate + Ammonia (R00782, EC 4.4.1.1, 4.4.1.13). Catalysed by kynurenine---oxoglutarate transaminase / cysteine-S-conjugate beta-lyase / glutamine---phenylpyruvate transaminase: Kyat; cystathionine gamma-lyase: Cth.
  L-Cysteine => 3-Sulfino-L-alanine. L-Cysteine + Oxygen <=> 3-Sulfino-L-alanine (R00893, EC 1.13.11.20). Catalysed by cysteine dioxygenase: 117222613.
  3-Sulfino-L-alanine => 3-Sulfinylpyruvate. 3-Sulfino-L-alanine + 2-Oxoglutarate <=> 3-Sulfinylpyruvate + L-Glutamate (R02619, EC 2.6.1.1). Catalysed by aspartate aminotransferase, cytoplasmic: Got1 (117219728); aspartate aminotransferase, mitochondrial: Got2 (117224696).
  Mercaptopyruvate => 3-Mercaptolactate. 3-Mercaptolactate + NAD+ <=> Mercaptopyruvate + NADH + H+ (R03104, EC 1.1.1.27). Catalysed by L-lactate dehydrogenase: 117228843, 117228847, 117228848, 117228881.
  L-Cysteine <=> Mercaptopyruvate. L-Cysteine + 2-Oxoglutarate <=> Mercaptopyruvate + Glutamate (R00896, EC 2.6.1.1). Catalysed by aspartate aminotransferase, cytoplasmic: Got1; aspartate aminotransferase, mitochondrial: Got2.
  L-Cysteate <=> 3-Sulfopyruvate. L-Cysteate + 2-Oxoglutarate <=> 3-Sulfopyruvate + L-Glutamate (R02433, EC 2.6.1.1). Catalysed by aspartate aminotransferase, cytoplasmic: Got1; aspartate aminotransferase, mitochondrial: Got2.
  L-Cystine => Thiocysteine. L-Cystine + H2O <=> Pyruvate + Ammonia + Thiocysteine (R02408, EC 4.4.1.1, 4.4.1.13). Catalysed by kynurenine---oxoglutarate transaminase / cysteine-S-conjugate beta-lyase / glutamine---phenylpyruvate transaminase: Kyat; cystathionine gamma-lyase: Cth.
  O-Phospho-L-serine <=> 3-Phosphonooxypyruvate. O-Phospho-L-serine + 2-Oxoglutarate <=> 3-Phosphonooxypyruvate + L-Glutamate (R04173, EC 2.6.1.52). Catalysed by phosphoserine aminotransferase: 117220699.
  3-Phosphonooxypyruvate <=> 3-Phospho-D-glycerate. 3-Phospho-D-glycerate + NAD+ <=> 3-Phosphonooxypyruvate + NADH + H+ (R01513, EC 1.1.1.95). Catalysed by D-3-phosphoglycerate dehydrogenase / 2-oxoglutarate reductase: 117221059.
  (2R)-3-Sulfolactate <=> 3-Sulfopyruvate. (2R)-3-Sulfolactate + NAD+ <=> 3-Sulfopyruvate + NADH + H+ (R07136, EC 1.1.1.37). Catalysed by malate dehydrogenase: 117224269, Mdh1 (117226610), 117226611; malate dehydrogenase: 117221817, 117223188, Mdh2 (117224410).

The pathway described above: Cysteine and methionine metabolism - Megalopta genalis
KEGG pathway mgen00270
Class: Metabolism > Amino acid metabolism

## Modules complete in this genome
  Methionine degradation (M00035)
  Cysteine biosynthesis, homocysteine + serine => cysteine (M00338)
